# RNA biosynthesis > transcriptional regulation > transcription factor (VOZ)

Organism: Carpinus fangiana
Source: MapMan bin assignment (PLAZA 5.0)

Genes assigned to this bin (2):
- Cfa000542
- Cfa014674

Identifier: 15.5.34
Parent bin: RNA biosynthesis > transcriptional regulation
